Pathway: Valine, leucine and isoleucine degradation - Blattabacterium sp. BPLAN (Periplaneta americana)
KEGG pathway bpi00280
Organism: Blattabacterium sp. BPLAN (Periplaneta americana) (Prokaryotes > Bacteria > Bacteroidota > Blattabacterium)
The steps and any description are KEGG's general ones. This genome's genes are matched to them by orthology.
Class: Metabolism > Amino acid metabolism

Reactions:
  L-Leucine <=> 4-Methyl-2-oxopentanoate. L-Leucine + 2-Oxoglutarate <=> 4-Methyl-2-oxopentanoate + L-Glutamate (R01090, EC 2.6.1.42). Catalysed by branched-chain amino acid aminotransferase: ilvE (BPLAN_185).
  Enzyme N6-(dihydrolipoyl)lysine => Enzyme N6-(lipoyl)lysine. Enzyme N6-(dihydrolipoyl)lysine + NAD+ <=> Enzyme N6-(lipoyl)lysine + NADH + H+ (R07618, EC 1.8.1.4). Catalysed by dihydrolipoyl dehydrogenase: lpdA (BPLAN_421), lpdA (BPLAN_486).
  L-Valine <=> 3-Methyl-2-oxobutanoic acid. L-Valine + 2-Oxoglutarate <=> 3-Methyl-2-oxobutanoic acid + L-Glutamate (R01214, EC 2.6.1.42). Catalysed by branched-chain amino acid aminotransferase: ilvE.
  L-Isoleucine <=> (S)-3-Methyl-2-oxopentanoic acid. L-Isoleucine + 2-Oxoglutarate <=> (S)-3-Methyl-2-oxopentanoic acid + L-Glutamate (R02199, EC 2.6.1.42). Catalysed by branched-chain amino acid aminotransferase: ilvE.
